# Oxidative phosphorylation - Chitinophaga sancti
KEGG pathway csac00190
Organism: Chitinophaga sancti (Prokaryotes > Bacteria > Bacteroidota > Chitinophaga)
The steps and any description are KEGG's general ones. This genome's genes are matched to them by orthology.
Class: Metabolism > Energy metabolism

[Reactions]
Succinate + Quinone => Fumarate + Hydroquinone. Quinone + Succinate <=> Hydroquinone + Fumarate (R02164, EC 1.3.5.1). Catalysed by succinate dehydrogenase flavoprotein subunit: SIO70_20595, SIO70_29120; succinate dehydrogenase iron-sulfur subunit: SIO70_20590, SIO70_29115; succinate dehydrogenase cytochrome b subunit: SIO70_20600, SIO70_29125.
Ubiquinone + NADH + H+ => Ubiquinol + NAD+. Ubiquinone + NADH + H+ + 4 H+ <=> Ubiquinol + NAD+ + 4 H+ (R11945, EC 7.1.1.2). Catalysed by NADH-quinone oxidoreductase subunit A: SIO70_31945; NADH-quinone oxidoreductase subunit B: SIO70_31940; NADH-quinone oxidoreductase subunit C: SIO70_31935; NADH-quinone oxidoreductase subunit D: SIO70_31930; NADH-quinone oxidoreductase subunit E: nuoE (SIO70_31925); NADH-quinone oxidoreductase subunit F: nuoF (SIO70_31920); NADH-quinone oxidoreductase subunit G: SIO70_31915; NADH-quinone oxidoreductase subunit H: nuoH (SIO70_31910); NADH-quinone oxidoreductase subunit I: nuoI (SIO70_31905); NADH-quinone oxidoreductase subunit J: SIO70_31900; NADH-quinone oxidoreductase subunit K: nuoK (SIO70_31895); NADH-quinone oxidoreductase subunit L: nuoL (SIO70_31890); NADH-quinone oxidoreductase subunit M: SIO70_31885; NADH-quinone oxidoreductase subunit N: SIO70_31880.

[Other genes on the map]
SIO70_09560: NAD(P)/FAD-dependent oxidoreductase [K03885; EC 1.6.5.9]
SIO70_19860: NAD(P)/FAD-dependent oxidoreductase [K03885; EC 1.6.5.9]
SIO70_24135: NAD(P)/FAD-dependent oxidoreductase [K03885; EC 1.6.5.9]
cyoE (SIO70_04025): heme o synthase [K02257; EC 2.5.1.141]
SIO70_04015: cytochrome c oxidase subunit 3 [K02276; EC 7.1.1.9]
SIO70_04020: cytochrome c oxidase subunit 3 [K02276; EC 7.1.1.9]
SIO70_04030: cbb3-type cytochrome c oxidase subunit I [K02274; EC 7.1.1.9]
SIO70_08075: cbb3-type cytochrome c oxidase subunit I [K02274; EC 7.1.1.9]
SIO70_04035: cytochrome c oxidase subunit II [K02275; EC 7.1.1.9]
SIO70_08070: cytochrome c oxidase subunit II [K02275; EC 7.1.1.9]
SIO70_05485: COX15/CtaA family protein [K02259; EC 1.17.99.9]
ccoN (SIO70_04770): cytochrome-c oxidase, cbb3-type subunit I [K15862; EC 7.1.1.9]
SIO70_04780: cbb3-type cytochrome c oxidase N-terminal domain-containing protein [K00406]
SIO70_13990: cytochrome ubiquinol oxidase subunit I [K00425; EC 7.1.1.7]
SIO70_13995: cytochrome d ubiquinol oxidase subunit II [K00426; EC 7.1.1.7]
SIO70_33135: c-type cytochrome [K08738]
atpA (SIO70_07460): F0F1 ATP synthase subunit alpha [K02111; EC 7.1.2.2, 7.2.2.1]
atpD (SIO70_32205): F0F1 ATP synthase subunit beta [K02112; EC 7.1.2.2, 7.2.2.1]
atpG (SIO70_33000): ATP synthase F1 subunit gamma [K02115]
atpH (SIO70_07455): ATP synthase F1 subunit delta [K02113]
atpC (SIO70_32200): ATP synthase F1 subunit epsilon [K02114]
atpB (SIO70_07440): F0F1 ATP synthase subunit A [K02108]
atpF (SIO70_07450): F0F1 ATP synthase subunit B [K02109]
atpE (SIO70_07445): ATP synthase F0 subunit C [K02110]
SIO70_17175: inorganic diphosphatase [K01507; EC 3.6.1.1]
ppk1 (SIO70_08310): polyphosphate kinase 1 [K00937; EC 2.7.4.1]
ppk1 (SIO70_21725): polyphosphate kinase 1 [K00937; EC 2.7.4.1]

[Modules complete in this genome]
NADH:quinone oxidoreductase, prokaryotes (M00144)
Cytochrome c oxidase, prokaryotes (M00155)
F-type ATPase, prokaryotes and chloroplasts (M00157)
